Lipoprotein biosynthesis (diacylglyceryl transfer) in Alcaligenes pakistanensis

Class: Protein modification. Proteins placed by automatic annotation (unreviewed entries).

Member: phosphatidylglycerol--prolipoprotein diacylglyceryl transferase (EC 2.5.1.145). Genes: umpA (GCM10010096_18440, A0A8H9M0F7)
  L-cysteinyl-[prolipoprotein] + a 1,2-diacyl-sn-glycero-3-phospho-(1'-sn-glycerol) = an S-1,2-diacyl-sn-glyceryl-L-cysteinyl-[prolipoprotein] + sn-glycerol 1-phosphate + H(+) [RHEA:56712]
